Organism: Oryza sativa Japonica Group
Source: MapMan bin assignment (MapMan store resource 541)

Genes assigned to this bin (1):
- LOC4348745 (rubisco accumulation factor 1, chloroplastic-like)

MapMan bin: Photosynthesis > calvin cycle > ribulose-1,5-bisphosphat carboxylase/oxygenase (RuBisCo) activity > RuBisCo assembly > assembly factor (RAF1)
Identifier: 1.2.1.2.5
Parent bin: Photosynthesis > calvin cycle > ribulose-1,5-bisphosphat carboxylase/oxygenase (RuBisCo) activity > RuBisCo assembly
